LPS lipid A biosynthesis in Shewanella atlantica

Class: Bacterial outer membrane biogenesis. Proteins placed by automatic annotation (unreviewed entries).

Member: UDP-N-acetylglucosamine diphosphorylase (EC 2.7.7.23); glucosamine-1-phosphate N-acetyltransferase (EC 2.3.1.157). Genes: glmU (EKG39_20200, A0A431VW85)
  N-acetyl-alpha-D-glucosamine 1-phosphate + UTP + H(+) = UDP-N-acetyl-alpha-D-glucosamine + diphosphate [RHEA:13509]
  alpha-D-glucosamine 1-phosphate + acetyl-CoA = N-acetyl-alpha-D-glucosamine 1-phosphate + CoA + H(+) [RHEA:13725]
Member: UDP-3-O-(3-hydroxymyristoyl)glucosamine N-acyltransferase (EC 2.3.1.191). Genes: lpxD (EKG39_09725, A0A431WBI6)
  a UDP-3-O-[(3R)-3-hydroxyacyl]-alpha-D-glucosamine + a (3R)-hydroxyacyl-[ACP] = a UDP-2-N,3-O-bis[(3R)-3-hydroxyacyl]-alpha-D-glucosamine + holo-[ACP] + H(+) [RHEA:53836]
Member: lipid-A-disaccharide synthase (EC 2.4.1.182). Genes: lpxB (EKG39_09710, A0A431WBC7)
  a lipid X + a UDP-2-N,3-O-bis[(3R)-3-hydroxyacyl]-alpha-D-glucosamine = a lipid A disaccharide + UDP + H(+) [RHEA:67828]
